Organism: Arabidopsis thaliana
Source: MapMan bin assignment (MapMan store resource 532)

CAK kinase module (5):
CDKD1;1 CAK4 CDKD1;3 CYCH;1 AT4G30820

Core module (10):
- GTF2H2 (general transcription factor II H2)
- AT1G62886
- AT1G12400
- AT3G61420 (BSD domain (BTF2-like transcription factors, Synapse-associated proteins and DOS2-like proteins))
- AT1G55750 (BSD domain (BTF2-like transcription factors, Synapse-associated proteins and DOS2-like proteins))
- UVH6 (RAD3-like DNA-binding helicase protein)
- XPB1 (DNA repair helicase XPB1-like protein)
- XPB2 (homolog of Xeroderma pigmentosum complementation group B 2)
- AT1G18340 (basal transcription factor complex subunit-like protein)
- AT4G17020 (transcription factor-like protein)

MapMan bin: DNA damage response > nucleotide excision repair (NER) > multi-functional TFIIh complex
Identifier: 14.6.3
Parent bin: DNA damage response > nucleotide excision repair (NER)
Child terms with annotated genes: DNA damage response > nucleotide excision repair (NER) > multi-functional TFIIh complex > CAK kinase module (5); DNA damage response > nucleotide excision repair (NER) > multi-functional TFIIh complex > core module (10)
